Prephenate biosynthesis in Coprinellus micaceus

Class: Metabolic intermediate biosynthesis. Proteins placed by automatic annotation (unreviewed entries).

Sub-pathway: prephenate from chorismate
Step 1 of 1: chorismate mutase (EC 5.4.99.5). Genes: FA13DRAFT_1724033 (A0A4Y7U1Z5)
  chorismate = prephenate [RHEA:13897]
